Sphingolipid metabolism - Croceicoccus naphthovorans
KEGG pathway cna00600
Organism: Croceicoccus naphthovorans (Prokaryotes > Bacteria > Alphaproteobacteria > Croceicoccus)
The steps and any description are KEGG's general ones. This genome's genes are matched to them by orthology.
Only part of this genome's gene assignments is listed here.
Class: Metabolism > Lipid metabolism

Reactions
* Palmitoyl-CoA => 3-Dehydrosphinganine. Palmitoyl-CoA + L-Serine <=> 3-Dehydrosphinganine + CoA + CO2 (R01281, EC 2.3.1.50). Catalysed by serine palmitoyltransferase: AB433_03760.
